Propanoate degradation in Methylophilus medardicus

Class: Organic acid metabolism. Proteins placed by automatic annotation (unreviewed entries).

Member: aconitate hydratase (EC 4.2.1.3); 2-methylcitrate dehydratase (EC 4.2.1.79). Genes: FIU01_07490 (A0A5B8CSU0)
  citrate = D-threo-isocitrate [RHEA:10336]
  (2S,3S)-2-methylcitrate = 2-methyl-cis-aconitate + H2O [RHEA:17725]
Member: aconitate hydratase (EC 4.2.1.3); 2-methylisocitrate dehydratase (EC 4.2.1.99). Genes: acnB (FIU01_07405, A0A5B8CTI9)
  citrate = D-threo-isocitrate [RHEA:10336]
  (2S,3R)-3-hydroxybutane-1,2,3-tricarboxylate = 2-methyl-cis-aconitate + H2O [RHEA:17941]
Member: methylisocitrate lyase (EC 4.1.3.30). Genes: prpB (FIU01_07480, A0A5B8CTE9)
  (2S,3R)-3-hydroxybutane-1,2,3-tricarboxylate = pyruvate + succinate [RHEA:16809]
